A KEGG organism pathway
Organism: Acidovorax radicis (Prokaryotes > Bacteria > Betaproteobacteria > Acidovorax)
Projected from a reference pathway through KEGG orthologs, so not all of it need apply to this organism.

Reaction sequence 1
Step 1: D-Galactonate => 2-Dehydro-3-deoxy-D-galactonate. D-Galactonate <=> 2-Dehydro-3-deoxy-D-galactonate + H2O (R03033, EC 4.2.1.6). Catalysed by galactonate dehydratase: dgoD (KI609_13615).
Step 2: 2-Dehydro-3-deoxy-D-galactonate => 2-Dehydro-3-deoxy-6-phospho-D-galactonate. ATP + 2-Dehydro-3-deoxy-D-galactonate <=> ADP + 2-Dehydro-3-deoxy-6-phospho-D-galactonate (R03387, EC 2.7.1.58). Catalysed by 2-dehydro-3-deoxygalactonokinase: KI609_13605.
Step 3: 2-Dehydro-3-deoxy-6-phospho-D-galactonate => D-Glyceraldehyde 3-phosphate. 2-Dehydro-3-deoxy-6-phospho-D-galactonate <=> Pyruvate + D-Glyceraldehyde 3-phosphate (R01064, EC 4.1.2.21). Catalysed by 2-dehydro-3-deoxyphosphogalactonate aldolase: KI609_13610.
Step 4: D-Glyceraldehyde 3-phosphate => 3-Phospho-D-glyceroyl phosphate. D-Glyceraldehyde 3-phosphate + Orthophosphate + NAD+ <=> 3-Phospho-D-glyceroyl phosphate + NADH + H+ (R01061, EC 1.2.1.12). Catalysed by glyceraldehyde 3-phosphate dehydrogenase (phosphorylating): gap (KI609_21390).
Step 5: 3-Phospho-D-glyceroyl phosphate => 3-Phospho-D-glycerate. ATP + 3-Phospho-D-glycerate <=> ADP + 3-Phospho-D-glyceroyl phosphate (R01512, EC 2.7.2.3). Catalysed by phosphoglycerate kinase: KI609_22270.

Reaction sequence 2 (genes listed for only part of it)
Step 1: D-Galactose <=> alpha-D-Galactose (R10619, EC 5.1.3.3). Catalysed by aldose 1-epimerase: KI609_04735, KI609_13535.
Step 2: alpha-D-Galactose => alpha-D-Galactose 1-phosphate. Reaction R01092. No gene is listed for this step.
Step 3: alpha-D-Galactose 1-phosphate + UDP-glucose <=> UDP-alpha-D-galactose + D-Glucose 1-phosphate. Reaction R00955. No gene is listed for this step.
Step 4: UDP-alpha-D-galactose <=> UDP-glucose. UDP-glucose <=> UDP-alpha-D-galactose (R00291, EC 5.1.3.2). Catalysed by UDP-glucose 4-epimerase: KI609_16725, galE (KI609_18460).

Further reactions
* D-Tagatose 6-phosphate <=> D-Tagatose 1,6-bisphosphate. D-Tagatose 6-phosphate + ATP <=> D-Tagatose 1,6-bisphosphate + ADP (R03236, EC 2.7.1.11). Catalysed by 6-phosphofructokinase 2: KI609_20655.
* D-Tagatose 6-phosphate <=> D-Tagatose 1,6-bisphosphate. CTP + D-Tagatose 6-phosphate <=> CDP + D-Tagatose 1,6-bisphosphate (R03237, EC 2.7.1.11). Catalysed by 6-phosphofructokinase 2: KI609_20655.
* D-Tagatose 6-phosphate <=> D-Tagatose 1,6-bisphosphate. UTP + D-Tagatose 6-phosphate <=> UDP + D-Tagatose 1,6-bisphosphate (R03238, EC 2.7.1.11). Catalysed by 6-phosphofructokinase 2: KI609_20655.
* D-Tagatose 6-phosphate <=> D-Tagatose 1,6-bisphosphate. ITP + D-Tagatose 6-phosphate <=> IDP + D-Tagatose 1,6-bisphosphate (R03239, EC 2.7.1.11). Catalysed by 6-phosphofructokinase 2: KI609_20655.
* alpha-D-Glucose <=> alpha-D-Glucose 6-phosphate. ATP + alpha-D-Glucose <=> ADP + alpha-D-Glucose 6-phosphate (R01786, EC 2.7.1.2). Catalysed by glucokinase: glk (KI609_04150).
* D-Glucose 1-phosphate <=> UDP-glucose. UTP + D-Glucose 1-phosphate <=> Diphosphate + UDP-glucose (R00289, EC 2.7.7.9). Catalysed by UTP--glucose-1-phosphate uridylyltransferase: galU (KI609_17080).

Name of this pathway: Galactose metabolism - Acidovorax radicis
KEGG pathway arad00052
Class: Metabolism > Carbohydrate metabolism

Modules complete in this genome
* Galactonate degradation, De Ley-Doudoroff pathway, galactonate => glycerate-3P (M00552)
